Heme O biosynthesis in Sphingobium subterraneum

Class: Porphyrin-containing compound metabolism. Proteins placed by automatic annotation (unreviewed entries).

Sub-pathway: heme O from protoheme
Step 1 of 1: heme o synthase (EC 2.5.1.141). Genes: ctaB (FHS92_001012, A0A841J3Y4)
  heme b + (2E,6E)-farnesyl diphosphate + H2O = Fe(II)-heme o + diphosphate [RHEA:28070]
